D-ribose degradation in Fonsecaea multimorphosa CBS 102226

Class: Carbohydrate metabolism. Proteins placed by automatic annotation (unreviewed entries).

Sub-pathway: D-ribose 5-phosphate from beta-D-ribopyranose
Step 2 of 2: ribokinase (EC 2.7.1.15). Genes: Z520_05053 (A0A0D2K108), Z520_03010 (A0A0D2K6K0), Z520_02717 (A0A0D2KD80)
  D-ribose + ATP = D-ribose 5-phosphate + ADP + H(+) [RHEA:13697]
